Glutathione metabolism in Streptococcus danieliae NM51 B2 22
Subsystem of AGORA2 Streptococcus danieliae NM51 B2 22, a genome-scale metabolic model of Streptococcus danieliae NM51 B2 22, version 2.01. It holds 3 reactions and 4 genes.

- L-cysteinylglycine + H2O => L-cysteine + Glycine in the cytosol. Alanyl Aminopeptidase (Cys-Gly) (EC 3.4.11.1, 3.4.11.2, 3.4.11.23, 3.4.13.-, 3.4.13.18), encoded by (Streptococcus_danieliae_NM51_B2_22.RAST.CDS.1335 or Streptococcus_danieliae_NM51_B2_22.RAST.CDS.591) or Streptococcus_danieliae_NM51_B2_22.RAST.CDS.1674.
- L-cysteinylglycine + L-glutamate => Reduced glutathione + H2O in the cytosol. Gamma-glutamyltransferase (EC 2.3.2.2), no gene assigned.
- 2 Reduced glutathione + NADP+ <=> Oxidized glutathione + H+ + NADPH in the cytosol. glutathione disulfide reductase (EC 1.8.1.7), encoded by Streptococcus_danieliae_NM51_B2_22.RAST.CDS.1014.